Glycolysis in Szabonella alba

Class: Carbohydrate degradation. Proteins placed by automatic annotation (unreviewed entries).

Sub-pathway: D-glyceraldehyde 3-phosphate and glycerone phosphate from D-glucose
Step 2 of 4: glucose-6-phosphate isomerase (EC 5.3.1.9). Genes: pgi (JL811_08825, A0A8K0VBR1)
  alpha-D-glucose 6-phosphate = beta-D-fructose 6-phosphate [RHEA:11816]

Sub-pathway: D-glyceraldehyde 3-phosphate from glycerone phosphate
Step 1 of 1: triose-phosphate isomerase (EC 5.3.1.1). Genes: tpiA (JL811_13780, A0A8K0V9T8)
  D-glyceraldehyde 3-phosphate = dihydroxyacetone phosphate [RHEA:18585]

Sub-pathway: pyruvate from D-glyceraldehyde 3-phosphate
Step 2 of 5: phosphoglycerate kinase (EC 2.7.2.3). Genes: pgk (JL811_10565, A0A8K0V8J4)
  (2R)-3-phosphoglycerate + ATP = (2R)-3-phospho-glyceroyl phosphate + ADP [RHEA:14801]
Step 3 of 5: phosphoglycerate mutase (2,3-diphosphoglycerate-dependent) (EC 5.4.2.11); phosphoglycerate mutase (2,3-diphosphoglycerate-independent) (EC 5.4.2.12). Genes: gpmI (JL811_05345, A0A8K0VB41)
  (2R)-2-phosphoglycerate = (2R)-3-phosphoglycerate [RHEA:15901]
Step 4 of 5: phosphopyruvate hydratase (EC 4.2.1.11). Genes: eno (JL811_10535, A0A8K0Y103)
  (2R)-2-phosphoglycerate = phosphoenolpyruvate + H2O [RHEA:10164]
Step 5 of 5: pyruvate kinase (EC 2.7.1.40). Genes: pyk (JL811_14070, A0A8K0VEJ1)
  pyruvate + ATP = phosphoenolpyruvate + ADP + H(+) [RHEA:18157]

Not placed at a step:
Other members. Genes: JL811_10575 (A0A8K0V9M7)
